Organism: Trichosporon asahii var. asahii CBS 8904. Proteins placed by automatic annotation (unreviewed entries).

Other members. Genes: A1Q2_08331 (K1W6J2)

Pathway: D-erythroascorbate biosynthesis (cofactor biosynthesis) in Trichosporon asahii var. asahii CBS 8904.
